AGORA2 Klebsiella sp 1 1 55: Vitamin B2 metabolism
Organism: Klebsiella sp 1 1 55
15 reactions and 14 genes.
Reactions are grouped by the subsystem they have in other AGORA2 strains.

- D-ribulose 5-phosphate(2-) → 3,4-dihydroxy-2-butanone 4-phosphate + Formate + H+ in the cytoplasm. 3,4-Dihydroxy-2-butanone-4-phosphate synthase (EC 4.1.99.12), encoded by 469608.3.3363_6.peg.
- 4-(1-D-Ribitylamino)-5-aminouracil + 3,4-dihydroxy-2-butanone 4-phosphate → 6,7-Dimethyl-8-(1-D-ribityl)lumazine + 2 H2O + phosphate in the cytoplasm. riboflavin synthase (EC 2.5.1.9), encoded by 469608.3.2417_8.peg.
- 2 6,7-Dimethyl-8-(1-D-ribityl)lumazine → 4-(1-D-Ribitylamino)-5-aminouracil + Riboflavin in the cytoplasm. riboflavin synthase (EC 2.5.1.9), encoded by 469608.3.707_10.peg.
- ATP + Riboflavin → ADP + FMN + H+ in the cytoplasm. Riboflavin Kinase (EC 2.7.1.26), encoded by 469608.3.4448_17_19.peg.
- ATP + FMN + H+ → FAD + Diphosphate in the cytoplasm. FMN Adenylyltransferase (EC 2.7.7.2), encoded by 469608.3.4448_17_19.peg.
- FMN + H+ + NADH → Reduced FMN + NAD+ in the cytoplasm. FMN reductase (EC 1.5.1.29), encoded by 469608.3.peg.2060.
- FMN + H+ + NADPH → Reduced FMN + NADP+ in the cytoplasm. FMN reductase (EC 1.5.1.29), encoded by 469608.3.peg.1976 or 469608.3.peg.2060.
- 2,5-Diamino-6-(ribosylamino)-4-(3H)-pyrimidinone 5-phosphate + H2O + H+ → 5-Amino-6-(5-phosphoribosylamino)uracil + Ammonium in the cytoplasm. diaminohydroxyphosphoribosylaminopryrimidine deaminase (25drapp) (EC 3.5.4.26), encoded by 469608.3.2416_2_5.peg.
- 5-Amino-6-(5-phosphoribosylamino)uracil + H+ + NADPH → 5-Amino-6-(5-phosphoribitylamino)uracil + NADP+ in the cytoplasm. 5-amino-6-(5-phosphoribosylamino)uracil reductase (EC 1.1.1.193), encoded by 469608.3.2416_2_5.peg.
- 5-Amino-6-(5-phosphoribitylamino)uracil + H2O → 4-(1-D-Ribitylamino)-5-aminouracil + phosphate in the cytoplasm. pyrimidine phosphatase (EC 3.1.3.-), no gene assigned.
- 4 Fe2+ + 4 H+ + O2 → 4 Fe3+ + 2 H2O in the cytoplasm. Ferroxidase (EC 1.16.3.1), encoded by 469608.3.peg.1932.
- GTP + 3 H2O → 2,5-Diamino-6-hydroxy-4-(5-phosphoribosylamino)-pyrimidine + Formate + 2 H+ + Diphosphate in the cytoplasm. GTP cyclohydrolase II (EC 3.5.4.25), encoded by 469608.3.4780.peg.
- 2,5-Diamino-6-hydroxy-4-(5-phosphoribosylamino)-pyrimidine + H2O + H+ → 5-Amino-6-(5-phosphoribosylamino)uracil + Ammonium in the cytoplasm. diaminohydroxyphosphoribosylaminopyrimidine deaminase (EC 3.5.4.26), encoded by 469608.3.peg.2416.
- ATP + GTP → AMP + Guanosine 3-diphosphate 5-triphosphate + H+ in the cytoplasm. GTP diphosphokinase (EC 2.7.6.5), encoded by 469608.3.peg.3053 or 469608.3.peg.3597.
- H2O + NMN → phosphate + N-Ribosylnicotinamide in the cytoplasm. 5-Nucleotidase (dTMP) (EC 3.1.3.35, 3.1.3.5, 3.1.3.89), encoded by 469608.3.peg.2512 or 469608.3.peg.4203.

Genes: 469608.3.2416_2_5.peg, 469608.3.3363_6.peg, 469608.3.peg.2416, 469608.3.peg.1932, 469608.3.4448_17_19.peg, 469608.3.peg.2060, 469608.3.peg.1976, 469608.3.4780.peg, 469608.3.peg.3053, 469608.3.peg.3597, 469608.3.peg.2512, 469608.3.peg.4203, 469608.3.2417_8.peg, 469608.3.707_10.peg